Vesicle trafficking > post-Golgi trafficking > vesicle tethering > TRAPP-II complex-specific components > component TRS130/CLUB
Gossypium hirsutum, MapMan bin assignment (PLAZA 5.0)

Identifier: 22.3.4.6.2
Parent bin: Vesicle trafficking > post-Golgi trafficking > vesicle tethering > TRAPP-II complex-specific components

Genes assigned to this bin (7):
- Gohir.A11G282734
- Gohir.1Z049674
- Gohir.D01G054200
- Gohir.A01G067000
- Gohir.D11G296200
- Gohir.1Z049574
- Gohir.D11G296250
